Glutathione biosynthesis in Dyella telluris

Class: Sulfur metabolism. Proteins placed by automatic annotation (unreviewed entries).

Sub-pathway: glutathione from L-cysteine and L-glutamate
Step 2 of 2: glutathione synthase (EC 6.3.2.3). Genes: gshB (H8F01_14520, A0A7G8Q0L3)
  gamma-L-glutamyl-L-cysteine + glycine + ATP = glutathione + ADP + phosphate + H(+) [RHEA:13557]
